One subsystem of 441162.11 (emmamglass/ProbioticsAndWomensHealth), a genome-scale metabolic model of Burkholderia oklahomensis C6786: 14 reactions and 16 genes.
The model file names no subsystems; reactions are grouped by the subsystem or pathway that their identifiers have in BiGG, VMH, KEGG or MetaCyc, so a group may be only a fragment of its pathway.
Identifiers like azz:DEW08_08080 are KEGG genes, often of other species, which seem to stand in for this genome's matching genes.

reaction | equation | compartment | EC | gene rule | PMID
(E)-4-hydroxy-3-methylbut-2-en-1-yl-diphosphate:oxidized ferredoxin | 2-C-methyl-D-erythritol2-4-cyclodiphosphate + 2 Reducedferredoxin + 2 H+ <=> 2 Oxidizedferredoxin + H2O + 1-Hydroxy-2-methyl-2-butenyl 4-diphosphate | cytosol | 1.17.7.1 | azz:DEW08_08080 or boc:BG90_3218 | -
(E)-4-hydroxy-3-methylbut-2-en-1-yl diphosphate reductase | 1-Hydroxy-2-methyl-2-butenyl 4-diphosphate + NADH + H+ => DMAPP + H2O + NAD | cytosol | 1.17.1.2 | bok:DM82_4149 or mtho:MOTHE_c13140 or bok:DM82_310 | -
(2E,6E)-farnesyl diphosphate synthetase | Isopentenyldiphosphate + DMAPP => PPi + H+ + Geranyldiphosphate | cytosol | 2.5.1.1 | bok:DM82_6038 or bok:DM82_5425 | -
(2E,6E)-farnesyl diphosphate synthase | Geranyldiphosphate + Isopentenyldiphosphate => PPi + H+ + Farnesyldiphosphate | cytosol | 2.5.1.10 | bok:DM82_6038 or bok:DM82_5425 | -
(2E,6E)-Farnesyl-Diphosphate:Isopentenyl-Diphosphate Farnesyltranstransferase (Adding 5 Isopentenyl Units) | 5 Isopentenyldiphosphate + Farnesyldiphosphate => 5 PPi + 5 H+ + Farnesylfarnesylgeraniol | cytosol | 2.5.1.90 | boc:BG90_2063 | -
(E)-4-hydroxy-3-methylbut-2-en-1-yl diphosphate reductase | NADPH + H+ + 1-Hydroxy-2-methyl-2-butenyl 4-diphosphate => Isopentenyldiphosphate + H2O + NADP | cytosol | 1.17.1.2 | bok:DM82_4149 or mtho:MOTHE_c13140 or bok:DM82_310 | -
Di-Trans,Poly-Cis-Decaprenyl-Diphosphate:Isopentenyl-Diphosphate | trans,trans,cis-Geranylgeranyl diphosphate + 7 Isopentenyldiphosphate => 7 PPi + 7 H+ + Bactoprenyl diphosphate | cytosol | 2.5.1.31 | boc:BG90_2981 | -
Isopentenyl Phosphate Kinase | ATP + H+ + Isopentenyl phosphate <=> ADP + Isopentenyldiphosphate | cytosol | 2.7.4.-, 2.7.4.26 | - | -
(R)-Mevalonate:NADP+ oxidoreductase (CoA acylating) | Mevalonic acid + 2 NADP + CoA <=> 2 NADPH + 2 H+ + HMG-CoA | cytosol | 1.1.1.34 | bok:DM82_1348 or mvs:MVIS_1670 | -
Protein-S Isoprenylcysteine O-Methyltransferase | Protein C-terminal S-farnesyl-L-cysteine + S-Adenosyl-L-methionine <=> Protein C-terminal S-farnesyl-L-cysteine methyl ester + S-Adenosyl-homocysteine | cytosol | 2.1.1.100 | xcp:XCR_0125 | -
Cdp-Me Kinase | 4--cytidine5-diphospho-2-C-methyl-D-erythritol + ATP <=> 2-phospho-4--cytidine5-diphospho-2-C-methyl-D-erythritol + ADP + H+ | cytosol | 2.7.1.148 | rbd:ALSL_0934 or bok:DM82_3738 | -
1-Deoxy-D-xylulose-5-phosphate isomeroreductase | 2-C-methyl-D-erythritol4-phosphate + NADP <=> NADPH + H+ + 1-deoxy-D-xylulose5-phosphate | cytosol | 1.1.1.267 | boc:BG90_2983 | -
2-C-methyl-D-erythritol 2,4-cyclodiphosphate synthase | CMP + 2-C-methyl-D-erythritol2-4-cyclodiphosphate => 2-phospho-4--cytidine5-diphospho-2-C-methyl-D-erythritol | cytosol | 4.6.1.12 | bok:DM82_1648 | -
ATP:(R)-mevalonate 5-phosphotransferase | ATP + Mevalonic acid <=> 5-phosphomevalonate + ADP + H+ | cytosol | 2.7.1.36 | - | -

Genes: bok:DM82_4149, mtho:MOTHE_c13140, bok:DM82_310, azz:DEW08_08080, boc:BG90_3218, boc:BG90_2063, bok:DM82_1348, mvs:MVIS_1670, bok:DM82_6038, bok:DM82_5425, boc:BG90_2981, xcp:XCR_0125, rbd:ALSL_0934, bok:DM82_3738, boc:BG90_2983, bok:DM82_1648

Subsystem: Terpenoid backbone biosynthesis